Long day regulated expression of florigens

Organism: Citrus sinensis
Source: Plant Reactome R-CSI-8934036; GO: inflorescence development (GO:0010229)

Inferred computationally, by protein orthology, from the curated rice pathway; names of forms and residue numbers follow that pathway's proteins.

Parent pathway: Inflorescence development

Steps (the source gives no order; links and order are inferred where one step's product is used by another):

Step 1. Expression of MADS50 under long day photoperoid
Outputs: Homologues of MADS50
Compartment: nucleoplasm
Activators (+): orange1.1g044766m
Where:
  Homologues of MADS50 = any of orange1.1g028923m, orange1.1g028363m, orange1.1g027684m, orange1.1g033166m, orange1.1g030981m, orange1.1g027667m, orange1.1g027691m, orange1.1g028858m, orange1.1g030748m, orange1.1g027658m, orange1.1g034249m, orange1.1g028911m, orange1.1g031002m, orange1.1g028889m, orange1.1g031392m, orange1.1g028864m, orange1.1g028641m, orange1.1g031012m, orange1.1g027656m
Next: step 2

Step 2. Expression of LFL1 under long day photoperiod
Outputs: orange1.1g041864m
Compartment: nucleoplasm
Inhibited by: Homologues of MADS50
Next: step 3

Step 3. Expression of Ehd1 under long day photoperiod
Outputs: Homologues of Ehd1
Compartment: nucleoplasm
Activators (+): Homologues of Ehd3
Inhibited by: orange1.1g041864m | Homologues of Ghd8 | OsHAPL1:DTH8:Hd1 | phospho-orange1.1g039762m
Where:
  Homologues of Ehd1 = any of orange1.1g029986m, orange1.1g007601m, orange1.1g006759m, orange1.1g006661m, orange1.1g044790m, orange1.1g006044m, orange1.1g006775m, orange1.1g005938m, orange1.1g006649m, orange1.1g006006m, orange1.1g006774m, orange1.1g027234m, orange1.1g038156m
  Homologues of Ghd8 = any of orange1.1g030812m, orange1.1g030647m, orange1.1g030714m, orange1.1g030670m, orange1.1g033282m, orange1.1g030547m, orange1.1g033283m, orange1.1g030627m
  Homologues of Ehd3 = any of orange1.1g009258m, orange1.1g009254m, orange1.1g008421m
  OsHAPL1:DTH8:Hd1 = complex of Homologues of Ghd8, Homologues of Hd1, Ghost homologue of OsDrAp2
  Homologues of Hd1 = any of orange1.1g017166m, orange1.1g017738m, orange1.1g017819m, orange1.1g019028m
  phospho-orange1.1g039762m: with phosphorylated residue

Step 4. Expression of Hd3a under long day photoperiod
Outputs: orange1.1g030371m
Compartment: nucleoplasm
Inhibited by: Homologues of CK2 alpha
Where:
  Homologues of CK2 alpha = any of orange1.1g020826m, orange1.1g015741m, orange1.1g019642m, orange1.1g013897m, orange1.1g014762m, orange1.1g025443m, orange1.1g015374m, orange1.1g019241m, orange1.1g040656m, orange1.1g014307m, orange1.1g014406m, orange1.1g016537m
Next: step 8

Step 5. Expression of PhyB under long day photoperiod
Outputs: orange1.1g037299m
Compartment: nucleoplasm
Activators (+): Long day Photoperiod
Next: step 6

Step 6. Expression of Hd1 under long day photoperiod
Outputs: Homologues of Hd1
Compartment: nucleoplasm
Activators (+): phospho-orange1.1g039762m
Inhibited by: orange1.1g037299m | HDR1:OSK4 | Hd1:Ghd7
Where:
  HDR1:OSK4 = complex of Homologues of HDR1, Homologues of OSK4
  Homologues of HDR1 = any of orange1.1g031553m, orange1.1g027963m, orange1.1g028560m, orange1.1g031560m
  Homologues of OSK4 = any of orange1.1g022617m, orange1.1g010208m, orange1.1g016985m, orange1.1g012201m, orange1.1g014842m, orange1.1g017029m, orange1.1g010214m
  Hd1:Ghd7 = complex of Ghost homologue of Ghd7, Homologues of Hd1

Step 7. Expression of RFT1 under long day photoperiod
Outputs: orange1.1g030371m
Compartment: nucleoplasm
Next: step 8

Step 8. Expression of MADS15 under long day photoperiod
Outputs: Homologues of MADS15
Compartment: nucleoplasm
Activators (+): orange1.1g030371m
Where:
  Homologues of MADS15 = any of orange1.1g037149m, orange1.1g024640m, orange1.1g036682m, orange1.1g030228m, orange1.1g030164m, orange1.1g026143m, orange1.1g026043m, orange1.1g030134m, orange1.1g046858m

Step 9. Expression of MADS14 under long day photoperiod
Outputs: Homologues of MADS15
Compartment: nucleoplasm

Step 10. Expression of GI
Outputs: orange1.1g001216m
Compartment: nucleoplasm
Follows, from another pathway: Circadian rhythm

Members (85): orange1.1g001216m, orange1.1g005938m, orange1.1g006006m, orange1.1g006044m, orange1.1g006649m, orange1.1g006661m, orange1.1g006759m, orange1.1g006774m, orange1.1g006775m, orange1.1g007601m, orange1.1g008421m, orange1.1g009254m, orange1.1g009258m, orange1.1g010208m, orange1.1g010214m, orange1.1g012201m, orange1.1g013897m, orange1.1g014307m, orange1.1g014406m, orange1.1g014762m, orange1.1g014842m, orange1.1g015374m, orange1.1g015741m, orange1.1g016537m, orange1.1g016985m, orange1.1g017029m, orange1.1g017166m, orange1.1g017738m, orange1.1g017819m, orange1.1g019028m, orange1.1g019241m, orange1.1g019642m, orange1.1g020826m, orange1.1g022617m, orange1.1g024640m, orange1.1g025443m, orange1.1g026043m, orange1.1g026143m, orange1.1g027234m, orange1.1g027656m, orange1.1g027658m, orange1.1g027667m, orange1.1g027684m, orange1.1g027691m, orange1.1g027963m, orange1.1g028363m, orange1.1g028560m, orange1.1g028641m, orange1.1g028858m, orange1.1g028864m, orange1.1g028889m, orange1.1g028911m, orange1.1g028923m, orange1.1g029986m, orange1.1g030134m, orange1.1g030164m, orange1.1g030228m, orange1.1g030371m, orange1.1g030547m, orange1.1g030627m, orange1.1g030647m, orange1.1g030670m, orange1.1g030714m, orange1.1g030748m, orange1.1g030812m, orange1.1g030981m, orange1.1g031002m, orange1.1g031012m, orange1.1g031392m, orange1.1g031553m, orange1.1g031560m, orange1.1g033166m, orange1.1g033282m, orange1.1g033283m, orange1.1g034249m, orange1.1g036682m, orange1.1g037149m, orange1.1g037299m, orange1.1g038156m, orange1.1g039762m, orange1.1g040656m, orange1.1g041864m, orange1.1g044766m, orange1.1g044790m, orange1.1g046858m